Organism: Brassica oleracea
Source: MapMan bin assignment (PLAZA 5.0)

Genes assigned to this bin (6):
BolC2t06739H, BolC5t35075H, BolC3t16282H, BolC1t05895H, BolC3t13376H, BolC9t58929H

MapMan bin: Protein biosynthesis > ribosome biogenesis > small ribosomal subunit (SSU) > SSU proteome > component RPS7
Identifier: 17.1.3.1.8
Parent bin: Protein biosynthesis > ribosome biogenesis > small ribosomal subunit (SSU) > SSU proteome
